Primary immunodeficiency - Petaurus breviceps papuanus (sugar glider)
KEGG pathway pbrv05340
Organism: Petaurus breviceps papuanus (sugar glider) (Eukaryotes > Animals > Mammals > other Metatheria)
Projected from a reference pathway through KEGG orthologs, so not all of it need apply to this organism.
Class: Human Diseases > Immune disease

Primary immunodeficiencies (PIs) are a heterogeneous group of disorders, which affect cellular and humoral immunity or non-specific host defense mechanisms mediated by complement proteins, and cells such as phagocytes and natural killer (NK) cells. These disorders of the immune system cause increased susceptibility to infection, autoimmune disease, and malignancy. Most of PIs are due to genetic defects that affect cell maturation or function at different levels during hematopoiesis. Disruption of the cellular immunity is observed in patients with defects in T cells or both T and B cells. These cellular immunodeficiencies comprise 20% of all PIs. Disorders of humoral immunity affect B-cell differentiation and antibody production. They account for 70% of all PIs.

Genes:
ADA (138149018): adenosine deaminase [K01488; EC 3.5.4.4]
CD40 (138141841): tumor necrosis factor receptor superfamily member 5 [K03160]
CD40LG (138150611): tumor necrosis factor ligand superfamily member 5 [K03161]
UNG (138156299): uracil-DNA glycosylase [K03648; EC 3.2.2.27]
IL2RG (138177811): interleukin 2 receptor gamma [K05070]
IL7R (138167370): interleukin 7 receptor [K05072]
TNFRSF13B (138158614): tumor necrosis factor receptor superfamily member 13B [K05150]
TNFRSF13C (138169814): tumor necrosis factor receptor superfamily member 13C [K05151]
138150028: ATP-binding cassette, subfamily B (MDR/TAP), member 2 [K05653; EC 7.4.2.14]
TAP1 (138150215): ATP-binding cassette, subfamily B (MDR/TAP), member 2 [K05653; EC 7.4.2.14]
138150026: antigen peptide transporter 2-like [K05654; EC 7.4.2.14]
LCK (138146308): (RefSeq) tyrosine-protein kinase Lck [K05856; EC 2.7.10.2]
CD3D (138145061): T-cell surface glycoprotein CD3 delta chain [K06450]
CD3E (138145000): T-cell surface glycoprotein CD3 epsilon chain [K06451]
CD4 (138171975): T-cell surface glycoprotein CD4 [K06454]
CD8A (138171458): T-cell surface glycoprotein CD8 alpha chain [K06458]
CD8B (138171535): T-cell surface glycoprotein CD8 beta chain [K06459]
CD19 (138143875): B-lymphocyte antigen CD19 [K06465]
PTPRC (138151048): receptor-type tyrosine-protein phosphatase C [K06478; EC 3.1.3.48]
CD79A (138161406): CD79A antigen [K06506]
ICOS (138151605): inducible T-cell co-stimulator [K06713]
138156917: immunoglobulin heavy chain [K06856]
IKBKG (138142668): (RefSeq) NF-kappa-B essential modulator isoform X1 [K07210]
ZAP70 (138175743): (RefSeq) tyrosine-protein kinase ZAP-70 [K07360; EC 2.7.10.2]
BTK (138143941): (RefSeq) tyrosine-protein kinase BTK [K07370; EC 2.7.10.2]
BLNK (138145506): B-cell linker protein [K07371]
CIITA (138159504): (RefSeq) MHC class II transactivator isoform X1 [K08060; EC 2.7.11.1]
RFX5 (138162668): regulatory factor X 5 [K08061]
RFXANK (138160273): regulatory factor X-associated ankyrin-containing protein [K08062]
RFXAP (138143434): regulatory factor X-associated protein [K08063]
RAG2 (138163426): recombination-activating protein 2 [K10988]
AICDA (138175600): activation-induced cytidine deaminase [K10989; EC 3.5.4.38]
JAK3 (138174549): (RefSeq) tyrosine-protein kinase JAK3 [K11218; EC 2.7.10.2]
138156430: calcium release-activated calcium channel protein 1 [K16056]
